AMP biosynthesis via de novo pathway in Thermococcus nautili

Class: Purine metabolism. Proteins placed by automatic annotation (unreviewed entries).

Sub-pathway: AMP from IMP
Step 1 of 2: adenylosuccinate synthase (EC 6.3.4.4). Genes: purA (BD01_0831, W8NT75)
  IMP + L-aspartate + GTP = N(6)-(1,2-dicarboxyethyl)-AMP + GDP + phosphate + 2 H(+) [RHEA:15753]
Step 2 of 2: adenylosuccinate lyase (EC 4.3.2.2). Genes: BD01_0890 (W8NTQ3)
  N(6)-(1,2-dicarboxyethyl)-AMP = fumarate + AMP [RHEA:16853]
  (2S)-2-[5-amino-1-(5-phospho-beta-D-ribosyl)imidazole-4-carboxamido]succinate = 5-amino-1-(5-phospho-beta-D-ribosyl)imidazole-4-carboxamide + fumarate [RHEA:23920]
